Heme A biosynthesis in Bradyrhizobium commune

Class: Porphyrin-containing compound metabolism. Proteins placed by automatic annotation (unreviewed entries).

Sub-pathway: heme A from heme O
Step 1 of 1: heme a synthase (EC 1.17.99.9). Genes: ctaA (IC761_16325, A0A7S9DBL5)
  Fe(II)-heme o + 2 A + H2O = Fe(II)-heme a + 2 AH2 [RHEA:63388]
